L-proline biosynthesis in Centipeda timonae

Class: Amino-acid biosynthesis. Proteins placed by automatic annotation (unreviewed entries).

Sub-pathway: L-glutamate 5-semialdehyde from L-glutamate
Step 1 of 2: glutamate 5-kinase (EC 2.7.2.11). Genes: proB (H1B31_09035, A0A7G7VIQ1)
  L-glutamate + ATP = L-glutamyl 5-phosphate + ADP [RHEA:14877]
Step 2 of 2: glutamate-5-semialdehyde dehydrogenase (EC 1.2.1.41). Genes: proA (H1B31_09040, A0A7G7VIQ2)
  L-glutamate 5-semialdehyde + phosphate + NADP(+) = L-glutamyl 5-phosphate + NADPH + H(+) [RHEA:19541]

Sub-pathway: L-proline from L-glutamate 5-semialdehyde
Step 1 of 1: pyrroline-5-carboxylate reductase (EC 1.5.1.2). Genes: proC (H1B31_10905, A0A7G7VN32)
  L-proline + NAD(+) = (S)-1-pyrroline-5-carboxylate + NADH + 2 H(+) [RHEA:14105]
  L-proline + NADP(+) = (S)-1-pyrroline-5-carboxylate + NADPH + 2 H(+) [RHEA:14109]
